EMBL GEMs Amycolatopsis mediterranei U32: Citric Acid Cycle
Organism: Amycolatopsis mediterranei U32
12 reactions and 22 genes.
The model file names no subsystems; reactions are grouped by the subsystem or pathway that their identifiers have in BiGG, VMH, KEGG or MetaCyc, so a group may be only a fragment of its pathway.

- CoA + S Succinyldihydrolipoamide → Succinyl-CoA + Dihydrolipoamide in the cytosol. Oxoglutarate dehydrogenase (dihydrolipoamide S-succinyltransferase) (EC 2.3.1.61), encoded by YP_003764373.1.
- ATP + CoA + Succinate ⇌ ADP + Phosphate + Succinyl-CoA in the cytosol. Succinyl-CoA synthetase (ADP-forming) (EC 6.2.1.5), encoded by YP_003763024.1 and YP_003763025.1.
- Fumarate + Menaquinol 8 → Menaquinone 8 + Succinate in the cytosol. Fumarate reductase, encoded by (YP_003763071.1 and YP_003763072.1 and YP_003763073.1 and YP_003763074.1) or (YP_003763072.1 and YP_003763073.1 and YP_003763074.1 and YP_003764551.1) or (YP_003763072.1 and YP_003763073.1 and YP_003763074.1 and YP_003764552.1).
- 2-Demethylmenaquinol 8 + Fumarate → 2-Demethylmenaquinone 8 + Succinate in the cytosol. Fumarate reductase (EC 1.3.99.1), encoded by (YP_003763071.1 and YP_003763072.1 and YP_003763073.1 and YP_003763074.1) or (YP_003763072.1 and YP_003763073.1 and YP_003763074.1 and YP_003764551.1) or (YP_003763072.1 and YP_003763073.1 and YP_003763074.1 and YP_003764552.1).
- Fumarate + H2O ⇌ L-Malate in the cytosol. Fumarase (EC 4.2.1.2), encoded by YP_003764764.1 or YP_003770167.1 or (YP_003769396.1 and YP_003769397.1).
- L-Malate + NAD+ ⇌ H+ + NADH + Oxaloacetate in the cytosol. Malate dehydrogenase (EC 1.1.1.37), encoded by YP_003766811.1 or YP_003767963.1.
- Acetyl-CoA + H2O + Oxaloacetate → Citrate + CoA + H+ in the cytosol. Citrate synthase (EC 2.3.3.3), encoded by YP_003767021.1 or YP_003770524.1 or YP_003770549.1.
- Citrate ⇌ Isocitrate in the cytosol. Aconitase (EC 4.2.1.3), encoded by YP_003767123.1.
- Isocitrate + NADP+ ⇌ 2-Oxoglutarate + CO2 + NADPH in the cytosol. Isocitrate dehydrogenase (NADP) (EC 1.1.1.42), encoded by YP_003763055.1.
- 2-Oxoglutarate + H+ → CO2 + Succinic semialdehyde in the cytosol. 2 oxoglutarate decarboxylase (EC 4.1.1.71), encoded by YP_003770056.1.
- Citrate → Acetate + Oxaloacetate in the cytosol. Citrate lyase (EC 4.1.3.6), no gene assigned.
- FADH2 + Fumarate → FAD + Succinate in the cytosol. Succinate dehydrogenase (EC 1.3.5.1), encoded by YP_003770464.1 or (YP_003763071.1 and YP_003763072.1 and YP_003763073.1 and YP_003763074.1) or (YP_003763072.1 and YP_003763073.1 and YP_003763074.1 and YP_003764551.1) or (YP_003763072.1 and YP_003763073.1 and YP_003763074.1 and YP_003764552.1).

Genes: YP_003767123.1, YP_003764373.1, YP_003767021.1, YP_003770524.1, YP_003770549.1, YP_003763071.1, YP_003763072.1, YP_003763073.1, YP_003763074.1, YP_003764551.1, YP_003764552.1, YP_003764764.1, YP_003770167.1, YP_003769396.1, YP_003769397.1, YP_003763055.1, YP_003766811.1, YP_003767963.1, YP_003770056.1, YP_003770464.1, YP_003763024.1, YP_003763025.1